Sulfur relay system - Pseudomonas coronafaciens pv. oryzae
KEGG pathway pcof04122
Organism: Pseudomonas coronafaciens pv. oryzae (Prokaryotes > Bacteria > other Gammaproteobacteria > Pseudomonas)
Derived from the reference map by orthology, which does not show that the pathway is active here.
Class: Genetic Information Processing > Folding, sorting and degradation

[Interactions and regulation (reference wiring, genes placed by orthology)]
* POR16_00645 [iscS]/POR16_18050 [iscS] activates POR16_23395 [TST].
* POR16_00645 [iscS]/POR16_18050 [iscS] activates tusA/POR16_16980 [tusA].
* tusA/POR16_16980 [tusA] activates tusD.
* tusD activates tusC and tusE.
* tusE activates mnmA by binding.
* moaD binds moeB.
* moaD activates moaE.
* POR16_00645 [iscS]/POR16_18050 [iscS] activates moeB.
* dsrH activates tusC.
* POR16_00645 [iscS]/POR16_18050 [iscS] activates thiI.

[Genes]
* POR16_00645: aminotransferase class V-fold PLP-dependent enzyme [K04487; EC 2.8.1.7]
* POR16_18050: IscS subfamily cysteine desulfurase [K04487; EC 2.8.1.7]
* POR16_23395: sulfurtransferase [K01011; EC 2.8.1.1, 2.8.1.2]
* tusA (POR16_08290): sulfurtransferase TusA [K04085; EC 2.8.1.-]
* POR16_16980: sulfurtransferase TusA family protein [K04085; EC 2.8.1.-]
* dsrH (POR16_14380): sulfurtransferase complex subunit TusB [K07237]
* tusC (POR16_14375): sulfurtransferase complex subunit TusC [K07236]
* tusD (POR16_14370): sulfurtransferase complex subunit TusD [K07235; EC 2.8.1.-]
* [EC:2.8.1.-]
* tusE (POR16_14385): TusE/DsrC/DsvC family sulfur relay protein [K11179; EC 2.8.1.-]
* mnmA (POR16_14480): tRNA 2-thiouridine(34) synthase MnmA [K00566; EC 2.8.1.13]
* moaE (POR16_18895): molybdopterin synthase catalytic subunit MoaE [K03635; EC 2.8.1.12]
* moaA (POR16_10910): GTP 3',8-cyclase MoaA [K03639; EC 4.1.99.22]
* moaD (POR16_18900): molybdopterin converting factor subunit 1 [K03636]
* moeB (POR16_19465): molybdopterin-synthase adenylyltransferase MoeB [K21029; EC 2.7.7.80]
* moaC (POR16_18905): cyclic pyranopterin monophosphate synthase MoaC [K03637; EC 4.6.1.17]
* moaB (POR16_10170): molybdenum cofactor biosynthesis protein [K03638; EC 2.7.7.75]
* thiI (POR16_23685): tRNA 4-thiouridine(8) synthase ThiI [K03151; EC 2.8.1.4]
* thiS (POR16_23340): sulfur carrier protein ThiS [K03154]
